Tetrahydrofolate biosynthesis in Faucicola osloensis

Class: Cofactor biosynthesis. Proteins placed by automatic annotation (unreviewed entries).

Sub-pathway: 2-amino-4-hydroxy-6-hydroxymethyl-7,8-dihydropteridine diphosphate from 7,8-dihydroneopterin triphosphate
Step 3 of 4: dihydroneopterin aldolase (EC 4.1.2.25); 7,8-dihydroneopterin epimerase (EC 5.1.99.8). Genes: folB (NCTC10465_01214, A0A378Q9B8)
  7,8-dihydroneopterin = 6-hydroxymethyl-7,8-dihydropterin + glycolaldehyde [RHEA:10540]
  7,8-dihydroneopterin = 7,8-dihydromonapterin [RHEA:45328]

Sub-pathway: 7,8-dihydrofolate from 2-amino-4-hydroxy-6-hydroxymethyl-7,8-dihydropteridine diphosphate and 4-aminobenzoate
Step 1 of 2: dihydropteroate synthase (EC 2.5.1.15). Genes: folP (NCTC10465_01920, A0A378QCH4)
  (7,8-dihydropterin-6-yl)methyl diphosphate + 4-aminobenzoate = 7,8-dihydropteroate + diphosphate [RHEA:19949]
Step 2 of 2: tetrahydrofolate synthase (EC 6.3.2.17); dihydrofolate synthase (EC 6.3.2.12). Genes: folC (NCTC10465_01730, A0A378QB82)
  (6S)-5,6,7,8-tetrahydrofolyl-(gamma-L-Glu)(n) + L-glutamate + ATP = (6S)-5,6,7,8-tetrahydrofolyl-(gamma-L-Glu)(n+1) + ADP + phosphate + H(+) [RHEA:10580]
  7,8-dihydropteroate + L-glutamate + ATP = 7,8-dihydrofolate + ADP + phosphate + H(+) [RHEA:23584]
  (6R)-5,10-methylenetetrahydrofolyl-(gamma-L-Glu)(n) + L-glutamate + ATP = (6R)-5,10-methylenetetrahydrofolyl-(gamma-L-Glu)(n+1) + ADP + phosphate + H(+) [RHEA:51912]
  10-formyltetrahydrofolyl-(gamma-L-Glu)(n) + L-glutamate + ATP = 10-formyltetrahydrofolyl-(gamma-L-Glu)(n+1) + ADP + phosphate + H(+) [RHEA:51904]

Sub-pathway: 5,6,7,8-tetrahydrofolate from 7,8-dihydrofolate
Step 1 of 1: dihydrofolate reductase (EC 1.5.1.3). Genes: dfrA (NCTC10465_02001, A0A0X8K747)
  (6S)-5,6,7,8-tetrahydrofolate + NADP(+) = 7,8-dihydrofolate + NADPH + H(+) [RHEA:15009]

Not placed at a step:
Other members. Genes: folK (NCTC10465_02124, A0A109WBW5)
